MapMan bin: Cell cycle organisation > mitosis and meiosis > chromosome segregation > centromere assembly and maintenance > CENH3-recruitment factor (KNL2/Mis18)
Species: Gossypium hirsutum
Database: MapMan bin assignment (PLAZA 5.0)
Identifier: 13.3.2.2.4
Parent bin: Cell cycle organisation > mitosis and meiosis > chromosome segregation > centromere assembly and maintenance

Genes assigned to this bin (2):
- Gohir.A09G157600
- Gohir.D09G152900
